# Fatty acid biosynthesis - Solanum verrucosum
KEGG pathway sver00061
Organism: Solanum verrucosum (Eukaryotes > Plants > Eudicots > Nightshade family)
Genes are placed on KEGG's reference pathway by orthology. The organism may not use every step.
Only part of this genome's gene assignments is listed here.
Class: Metabolism > Lipid metabolism

Fatty acid biosynthesis, elongation (module M00083, complete in this genome)
1) Acetyl-[acyl-carrier protein] + Malonyl-[acyl-carrier protein] => Acetoacetyl-[acp]. Acetyl-[acyl-carrier protein] + Malonyl-[acyl-carrier protein] <=> Acetoacetyl-[acp] + CO2 + Acyl-carrier protein (R04355, EC 2.3.1.179). Catalysed by 3-oxoacyl-[acyl-carrier-protein] synthase II: 125836071.
2) Acetoacetyl-[acp] <=> (3R)-3-Hydroxybutanoyl-[acyl-carrier protein]. Reaction R04533.
3) (3R)-3-Hydroxybutanoyl-[acyl-carrier protein] <=> But-2-enoyl-[acyl-carrier protein]. Reaction R04428.
4) But-2-enoyl-[acyl-carrier protein] <=> Butyryl-[acp]. Butyryl-[acp] + NADP+ <=> But-2-enoyl-[acyl-carrier protein] + NADPH + H+ (R04430, EC 1.3.1.-). Catalysed by mitochondrial enoyl-[acyl-carrier protein] reductase / trans-2-enoyl-CoA reductase: 125832006.
5) Butyryl-[acp] + Malonyl-[acyl-carrier protein] => 3-Oxohexanoyl-[acp]. Butyryl-[acp] + Malonyl-[acyl-carrier protein] <=> 3-Oxohexanoyl-[acp] + CO2 + Acyl-carrier protein (R04952, EC 2.3.1.179). Catalysed by 3-oxoacyl-[acyl-carrier-protein] synthase II: 125836071.
6) 3-Oxohexanoyl-[acp] <=> (3R)-3-Hydroxyhexanoyl-[acyl-carrier protein]. Reaction R04953.
7) (3R)-3-Hydroxyhexanoyl-[acyl-carrier protein] <=> trans-Hex-2-enoyl-[acp]. Reaction R04954.
8) trans-Hex-2-enoyl-[acp] <=> Hexanoyl-[acp]. Hexanoyl-[acp] + NADP+ <=> trans-Hex-2-enoyl-[acp] + NADPH + H+ (R04956, EC 1.3.1.-). Catalysed by mitochondrial enoyl-[acyl-carrier protein] reductase / trans-2-enoyl-CoA reductase: 125832006.
9) Hexanoyl-[acp] + Malonyl-[acyl-carrier protein] => 3-Oxooctanoyl-[acp]. Hexanoyl-[acp] + Malonyl-[acyl-carrier protein] <=> 3-Oxooctanoyl-[acp] + CO2 + Acyl-carrier protein (R04957, EC 2.3.1.179). Catalysed by 3-oxoacyl-[acyl-carrier-protein] synthase II: 125836071.
10) 3-Oxooctanoyl-[acp] <=> (3R)-3-Hydroxyoctanoyl-[acyl-carrier protein]. Reaction R04536.
11) (3R)-3-Hydroxyoctanoyl-[acyl-carrier protein] <=> trans-Oct-2-enoyl-[acp]. Reaction R04537.
12) trans-Oct-2-enoyl-[acp] <=> Octanoyl-[acp]. Octanoyl-[acp] + NADP+ <=> trans-Oct-2-enoyl-[acp] + NADPH + H+ (R04959, EC 1.3.1.-). Catalysed by mitochondrial enoyl-[acyl-carrier protein] reductase / trans-2-enoyl-CoA reductase: 125832006.
13) Octanoyl-[acp] + Malonyl-[acyl-carrier protein] => 3-Oxodecanoyl-[acp]. Octanoyl-[acp] + Malonyl-[acyl-carrier protein] <=> 3-Oxodecanoyl-[acp] + CO2 + Acyl-carrier protein (R04960, EC 2.3.1.179). Catalysed by 3-oxoacyl-[acyl-carrier-protein] synthase II: 125836071.
14) 3-Oxodecanoyl-[acp] <=> (3R)-3-Hydroxydecanoyl-[acyl-carrier protein]. Reaction R04534.
15) (3R)-3-Hydroxydecanoyl-[acyl-carrier protein] <=> trans-Dec-2-enoyl-[acp]. Reaction R04535.
16) trans-Dec-2-enoyl-[acp] <=> Decanoyl-[acp]. Decanoyl-[acp] + NADP+ <=> trans-Dec-2-enoyl-[acp] + NADPH + H+ (R04962, EC 1.3.1.-). Catalysed by mitochondrial enoyl-[acyl-carrier protein] reductase / trans-2-enoyl-CoA reductase: 125832006.
17) Decanoyl-[acp] + Malonyl-[acyl-carrier protein] => 3-Oxododecanoyl-[acp]. Decanoyl-[acp] + Malonyl-[acyl-carrier protein] <=> 3-Oxododecanoyl-[acp] + CO2 + Acyl-carrier protein (R04963, EC 2.3.1.179). Catalysed by 3-oxoacyl-[acyl-carrier-protein] synthase II: 125836071.
18) 3-Oxododecanoyl-[acp] <=> (3R)-3-Hydroxydodecanoyl-[acyl-carrier protein]. Reaction R04964.
19) (3R)-3-Hydroxydodecanoyl-[acyl-carrier protein] <=> trans-Dodec-2-enoyl-[acp]. Reaction R04965.
20) trans-Dodec-2-enoyl-[acp] <=> Dodecanoyl-[acyl-carrier protein]. Dodecanoyl-[acyl-carrier protein] + NADP+ <=> trans-Dodec-2-enoyl-[acp] + NADPH + H+ (R04725, EC 1.3.1.-). Catalysed by mitochondrial enoyl-[acyl-carrier protein] reductase / trans-2-enoyl-CoA reductase: 125832006.
21) Dodecanoyl-[acyl-carrier protein] + Malonyl-[acyl-carrier protein] => 3-Oxotetradecanoyl-[acp]. Dodecanoyl-[acyl-carrier protein] + Malonyl-[acyl-carrier protein] <=> 3-Oxotetradecanoyl-[acp] + CO2 + Acyl-carrier protein (R04726, EC 2.3.1.179). Catalysed by 3-oxoacyl-[acyl-carrier-protein] synthase II: 125836071.
22) 3-Oxotetradecanoyl-[acp] <=> (3R)-3-Hydroxytetradecanoyl-[acyl-carrier protein]. Reaction R04566.
23) (3R)-3-Hydroxytetradecanoyl-[acyl-carrier protein] <=> trans-Tetradec-2-enoyl-[acp]. Reaction R04568.
24) trans-Tetradec-2-enoyl-[acp] <=> Tetradecanoyl-[acp]. Tetradecanoyl-[acp] + NADP+ <=> trans-Tetradec-2-enoyl-[acp] + NADPH + H+ (R04967, EC 1.3.1.-). Catalysed by mitochondrial enoyl-[acyl-carrier protein] reductase / trans-2-enoyl-CoA reductase: 125832006.
25) Tetradecanoyl-[acp] + Malonyl-[acyl-carrier protein] => 3-Oxohexadecanoyl-[acp]. Tetradecanoyl-[acp] + Malonyl-[acyl-carrier protein] <=> 3-Oxohexadecanoyl-[acp] + CO2 + Acyl-carrier protein (R04968, EC 2.3.1.179). Catalysed by 3-oxoacyl-[acyl-carrier-protein] synthase II: 125836071.
26) 3-Oxohexadecanoyl-[acp] <=> (3R)-3-Hydroxypalmitoyl-[acyl-carrier protein]. Reaction R04543.
27) (3R)-3-Hydroxypalmitoyl-[acyl-carrier protein] <=> trans-Hexadec-2-enoyl-[acp]. Reaction R04544.
28) trans-Hexadec-2-enoyl-[acp] <=> Hexadecanoyl-[acp]. Hexadecanoyl-[acp] + NADP+ <=> trans-Hexadec-2-enoyl-[acp] + NADPH + H+ (R04970, EC 1.3.1.-). Catalysed by mitochondrial enoyl-[acyl-carrier protein] reductase / trans-2-enoyl-CoA reductase: 125832006.

Further reactions
  Acetyl-CoA <=> Malonyl-CoA. ATP + Acetyl-CoA + HCO3- <=> ADP + Orthophosphate + Malonyl-CoA (R00742, EC 6.4.1.2). Catalysed by acetyl-CoA carboxylase, biotin carboxylase subunit: 125836707; acetyl-CoA carboxylase / biotin carboxylase 1: 125820160.
  Hexadecanoic acid => Palmitoyl-CoA. ATP + Hexadecanoic acid + CoA <=> AMP + Palmitoyl-CoA + Diphosphate (R01280, EC 6.2.1.3). Catalysed by long-chain-fatty-acid---CoA ligase: 125808828, 125810544, 125815628.
  Acyl-[acyl-carrier protein] + Malonyl-[acyl-carrier protein] => 3-Oxoacyl-[acyl-carrier protein]. Acyl-[acyl-carrier protein] + Malonyl-[acyl-carrier protein] <=> 3-Oxoacyl-[acyl-carrier protein] + CO2 + Acyl-carrier protein (R02768, EC 2.3.1.179). Catalysed by 3-oxoacyl-[acyl-carrier-protein] synthase II: 125836071.
  trans-2,3-Dehydroacyl-[acyl-carrier protein] <=> Acyl-[acyl-carrier protein]. Acyl-[acyl-carrier protein] + NADP+ <=> trans-2,3-Dehydroacyl-[acyl-carrier protein] + NADPH + H+ (R01404, EC 1.3.1.-). Catalysed by mitochondrial enoyl-[acyl-carrier protein] reductase / trans-2-enoyl-CoA reductase: 125832006.
  Hexadecanoyl-[acp] + Malonyl-[acyl-carrier protein] => 3-Oxostearoyl-[acp]. Hexadecanoyl-[acp] + Malonyl-[acyl-carrier protein] <=> 3-Oxostearoyl-[acp] + Acyl-carrier protein + CO2 (R07762, EC 2.3.1.179). Catalysed by 3-oxoacyl-[acyl-carrier-protein] synthase II: 125836071.
  Long-chain fatty acid => Long-chain acyl-CoA. ATP + Long-chain fatty acid + CoA <=> AMP + Diphosphate + Long-chain acyl-CoA (R00390, EC 6.2.1.3). Catalysed by long-chain-fatty-acid---CoA ligase: 125808828, 125810544, 125815628.
  Malonate => Malonyl-CoA. ATP + Malonate + CoA <=> AMP + Diphosphate + Malonyl-CoA (R12300, EC 6.2.1.76, 6.2.1.-). Catalysed by malonyl-CoA/methylmalonyl-CoA synthetase: 125830310.

Modules complete in this genome
  beta-Oxidation, acyl-CoA synthesis (M00086)
  Fatty acid biosynthesis, elongation (M00083)
